Tyrosine, Tryptophan, and Phenylalanine Metabolism in Owenweeksia hongkongensis DSM 17368
Subsystem of EMBL GEMs Owenweeksia hongkongensis DSM 17368, a genome-scale metabolic model of Owenweeksia hongkongensis DSM 17368. It holds 19 reactions and 16 genes.
The model file names no subsystems; reactions are grouped by the subsystem or pathway that their identifiers have in BiGG, VMH, KEGG or MetaCyc, so a group may be only a fragment of its pathway.

1. 3-deoxy-D-arabino-heptulosonate 7-phosphate synthetase (DDPA), EC 2.5.1.54
   D-Erythrose 4-phosphate + H2O + Phosphoenolpyruvate => 2-Dehydro-3-deoxy-D-arabino-heptonate 7-phosphate + Phosphate  (cytosol)
   Genes: WP_014203404.1 or WP_041627454.1

2. 3-dehydroquinate synthase (DHQS), EC 4.2.3.4
   2-Dehydro-3-deoxy-D-arabino-heptonate 7-phosphate => 3-Dehydroquinate + Phosphate  (cytosol)
   Genes: WP_014200874.1 or WP_041628125.1

3. 3-dehydroquinate dehydratase, irreversible (DHQTi), EC 4.2.1.10
   3-Dehydroquinate => 3-Dehydroshikimate + H2O  (cytosol)
   Genes: WP_014201464.1

4. Shikimate dehydrogenase (SHK3Dr), EC 1.1.1.282
   3-Dehydroshikimate + H+ + NADPH <=> NADP+ + Shikimate  (cytosol)
   Genes: WP_014201601.1

5. Shikimate kinase (SHKK), EC 2.7.1.71
   ATP + Shikimate => ADP + H+ + Shikimate 5-phosphate  (cytosol)
   Genes: WP_014200874.1

6. 3-phosphoshikimate 1-carboxyvinyltransferase (PSCVT), EC 2.5.1.19
   Phosphoenolpyruvate + Shikimate 5-phosphate <=> 5-O-(1-Carboxyvinyl)-3-phosphoshikimate + Phosphate  (cytosol)
   Genes: WP_014202160.1

7. Chorismate synthase (CHORS), EC 4.2.3.5
   5-O-(1-Carboxyvinyl)-3-phosphoshikimate => Chorismate + Phosphate  (cytosol)
   Genes: WP_014200755.1

8. Anthranilate synthase (ANS), EC 4.1.3.27
   Chorismate + L-Glutamine => Anthranilate + L-Glutamate + H+ + Pyruvate  (cytosol)
   Genes: WP_014203407.1 or WP_014203408.1 or WP_014203410.1 or (WP_014203407.1 and WP_014203410.1) or (WP_014203409.1 and WP_014203410.1)

9. Anthranilate phosphoribosyltransferase (ANPRT), EC 2.4.2.18
   Anthranilate + 5-Phospho-alpha-D-ribose 1-diphosphate => Diphosphate + N-(5-Phospho-D-ribosyl)anthranilate  (cytosol)
   Genes: WP_014203408.1 or WP_014203410.1

10. Phosphoribosylanthranilate isomerase (irreversible) (PRAIi), EC 5.3.1.24
   N-(5-Phospho-D-ribosyl)anthranilate => 1-(2-Carboxyphenylamino)-1-deoxy-D-ribulose 5-phosphate  (cytosol)

11. Indole-3-glycerol-phosphate synthase (IGPS), EC 4.1.1.48
   1-(2-Carboxyphenylamino)-1-deoxy-D-ribulose 5-phosphate + H+ => C'-(3-Indolyl)-glycerol 3-phosphate + CO2 + H2O  (cytosol)
   Genes: WP_014203407.1

12. Tryptophan synthase (indoleglycerol phosphate) (TRPS1), EC 4.2.1.20
   C'-(3-Indolyl)-glycerol 3-phosphate + L-Serine => Glyceraldehyde 3-phosphate + H2O + L-Tryptophan  (cytosol)
   Genes: WP_014203405.1 or (WP_014203405.1 and WP_014203406.1)

13. Tryptophan synthase (indoleglycerol phosphate) (TRPS3), EC 4.2.1.20
   C'-(3-Indolyl)-glycerol 3-phosphate => Glyceraldehyde 3-phosphate + Indole  (cytosol)
   Genes: WP_014203405.1

14. Tryptophan synthase (indole) (TRPS2), EC 4.2.1.20
   Indole + L-Serine => H2O + L-Tryptophan  (cytosol)
   Genes: WP_014203406.1

15. Phenylalanine transaminase (PHETA1), EC 2.6.1.9
   2-Oxoglutarate + L-Phenylalanine <=> L-Glutamate + Phenylpyruvate  (cytosol)
   Genes: WP_014201850.1 or WP_014202915.1

16. Tyrosine transaminase (TYRTA), EC 2.6.1.1, 2.6.1.5, 2.6.1.57
   2-Oxoglutarate + L-Tyrosine <=> 3-(4-Hydroxyphenyl)pyruvate + L-Glutamate  (cytosol)
   Genes: WP_014201850.1 or WP_014202915.1

17. Indolepyruvate ferredoxin oxidoreductase (phenylpyvurate) (IOR2b)
   CoA + Phenylpyruvate + Ferredoxin (oxidized form 4:2) <=> CO2 + H+ + Phenylacetyl-CoA + Ferredoxin (reduced form 4:2)  (cytosol)

18. Chorismate mutase (CHORM), EC 5.4.99.5
   Chorismate => Prephenate  (cytosol)
   Genes: WP_014203404.1 or WP_041627454.1

19. Prephenate dehydratase (PPNDH), EC 4.2.1.91
   H+ + Prephenate => CO2 + H2O + Phenylpyruvate  (cytosol)